Pathway: Quorum sensing - Komagataeibacter nataicola
KEGG pathway kna02024
Organism: Komagataeibacter nataicola (Prokaryotes > Bacteria > Alphaproteobacteria > Komagataeibacter)
Projected from a reference pathway through KEGG orthologs, so not all of it need apply to this organism.
Class: Cellular Processes > Cellular community - prokaryotes

Quorum sensing (QS) is a regulatory system that allows bacteria to share information about cell density and adjust gene expression accordingly. All QS bacteria produce and release chemical signal molecules called autoinducers (AIs) that increase in concentration as a function of cell density. The most commonly studied AIs belong to one of the following three categories: acylated homoserine lactones, also referred to as AI-1, used by Gram-negative bacteria; peptide signals, used by Gram-positive bacteria; and AI-2, used by both Gram-negative and Gram-positive bacteria. QS can be divided into at least 4 steps: production of AIs by the bacterial cell; release of AIs, either actively or passively, into the surrounding environment; recognition of AIs by specific receptors; and leading to changes in gene regulation once they exceed a threshold concentration. The processes controlled by QS include virulence, competence, conjugation, antibiotic production, motility, sporulation, and biofilm formation.

Genes:
B0W47_12560: RNA chaperone Hfq [K03666]
B0W47_03410: anthranilate synthase component I [K01657; EC 4.1.3.27]
B0W47_03405: aminodeoxychorismate/anthranilate synthase component II [K01658; EC 4.1.3.27]
B0W47_12765: 3-deoxy-7-phosphoheptulonate synthase [K01626; EC 2.5.1.54]
B0W47_15300: P-type conjugative transfer ATPase TrbB [K20527; EC 7.4.2.8]
B0W47_15305: conjugal transfer protein TrbC [K20528]
B0W47_15310: conjugal transfer protein [K20529]
B0W47_15315: conjugal transfer protein TrbE [K20530; EC 7.4.2.8]
B0W47_15320: P-type conjugative transfer protein TrbJ [K20266]
B0W47_15325: P-type conjugative transfer protein TrbL [K07344]
B0W47_15330: conjugal transfer protein TrbF [K20531]
B0W47_15360: conjugal transfer protein TrbI [K20533]
B0W47_14125: opine/polyamine ABC transporter substrate-binding protein [K02055]
B0W47_16105: hypothetical protein [K02055]
B0W47_08745: ABC transporter substrate-binding protein [K02055]
B0W47_14110: spermidine/putrescine ABC transporter permease [K02053]
B0W47_16115: hypothetical protein [K02053]
B0W47_14115: polyamine ABC transporter permease [K02054]
B0W47_16110: spermidine/putrescine ABC transporter permease [K02054]
B0W47_14120: hypothetical protein [K02052]
B0W47_16125: hypothetical protein [K02052]
B0W47_08750: ABC transporter ATP-binding protein [K02052]
B0W47_15870: hypothetical protein [K20276]
B0W47_09360: transcriptional repressor [K09823]
B0W47_15040: transcriptional regulator [K09823]
B0W47_08955: riboflavin biosynthesis protein RibD [K11752; EC 3.5.4.26, 1.1.1.193]
B0W47_11850: RND transporter [K18139]
B0W47_06390: ABC transporter substrate-binding protein [K02035]
B0W47_10380: peptide ABC transporter substrate-binding protein [K02035]
B0W47_00045: ABC transporter substrate binding protein [K02035]
B0W47_06385: ABC transporter permease [K02033]
B0W47_16525: peptide ABC transporter permease [K02033]
B0W47_01420: peptide ABC transporter permease [K02033]
B0W47_00040: peptide ABC transporter permease [K02033]
B0W47_06380: DNA-directed RNA polymerase subunit alpha [K02034]
B0W47_16520: peptide ABC transporter permease [K02034]
B0W47_01425: peptide ABC transporter permease [K02034]
B0W47_00030: hypothetical protein [K02031]
B0W47_06375: ABC transporter [K02031]
B0W47_16515: ABC transporter ATP-binding protein [K02031]
oppD (B0W47_01415): ABC transporter ATP-binding protein [K02031]
B0W47_13075: membrane protein insertase YidC [K03217]
B0W47_07595: preprotein translocase subunit SecE [K03073]
B0W47_03425: preprotein translocase subunit SecG [K03075]
B0W47_04965: preprotein translocase subunit SecY [K03076]
B0W47_12910: preprotein translocase subunit YajC [K03210]
B0W47_07210: preprotein translocase subunit SecA [K03070; EC 7.4.2.8]
B0W47_12360: signal recognition particle-docking protein FtsY [K03110]
B0W47_13305: protein-export chaperone SecB [K03071]
B0W47_04345: signal recognition particle protein [K03106; EC 3.6.5.4]
B0W47_01890: phospholipase C, phosphocholine-specific [K01114; EC 3.1.4.3]
